Lipid metabolism > lipid degradation > sphingolipid degradation
Triticum turgidum, MapMan bin assignment (PLAZA 5.0)

Identifier: 5.7.5
Parent bin: Lipid metabolism > lipid degradation
Child terms with annotated genes: Lipid metabolism > lipid degradation > sphingolipid degradation > glucosylceramidase (GCD) (11); Lipid metabolism > lipid degradation > sphingolipid degradation > ceramidase activities (8); Lipid metabolism > lipid degradation > sphingolipid degradation > sphingosine kinase (4); Lipid metabolism > lipid degradation > sphingolipid degradation > sphingosine-1-phosphate lyase (2)

Lipid metabolism > lipid degradation > sphingolipid degradation > glucosylceramidase (GCD) (11):
TRITD1Av1G093680 TRITD1Av1G120570 TRITD1Bv1G098410 TRITD3Bv1G183640 TRITD4Av1G168130 TRITD4Bv1G030880 TRITD5Av1G171290 TRITD7Av1G168830 TRITD7Av1G169110 TRITD7Bv1G126020 TRITD7Bv1G126170

Lipid metabolism > lipid degradation > sphingolipid degradation > ceramidase activities (8):
TRITD3Av1G053630, TRITD3Av1G149960, TRITD3Bv1G062890, TRITD3Bv1G133030, TRITD4Av1G195540, TRITD4Bv1G010390, TRITD5Av1G005650, TRITD5Bv1G004770

Lipid metabolism > lipid degradation > sphingolipid degradation > sphingosine kinase (4):
TRITD2Av1G076100, TRITD3Bv1G178930, TRITD2Bv1G084870, TRITD3Av1G201320

Lipid metabolism > lipid degradation > sphingolipid degradation > sphingosine-1-phosphate lyase (2):
TRITD3Av1G024570, TRITD3Bv1G028330
